1-deoxy-D-xylulose 5-phosphate biosynthesis in Sporomusa termitida

Class: Metabolic intermediate biosynthesis. Proteins placed by automatic annotation (unreviewed entries).

Sub-pathway: 1-deoxy-D-xylulose 5-phosphate from D-glyceraldehyde 3-phosphate and pyruvate
Step 1 of 1: 1-deoxy-D-xylulose-5-phosphate synthase (EC 2.2.1.7). Genes: dxs_2 (SPTER_21320, A0A517DTX6)
  D-glyceraldehyde 3-phosphate + pyruvate + H(+) = 1-deoxy-D-xylulose 5-phosphate + CO2 [RHEA:12605]
